One subsystem of EMBL GEMs Natronincola ferrireducens DSM 18346, a genome-scale metabolic model of Natronincola ferrireducens DSM 18346: 88 reactions and 68 genes.
The model file names no subsystems; reactions are grouped by the subsystem or pathway that their identifiers have in BiGG, VMH, KEGG or MetaCyc, so a group may be only a fragment of its pathway.

reaction | equation | compartment | EC | gene rule | PMID
4-amino-4-deoxychorismate synthase | Chorismate + L-Glutamine -> 4-amino-4-deoxychorismate + L-Glutamate | cytosol | 2.6.1.85 | WP_090553324.1 and WP_090553572.1 | -
4-aminobenzoate synthase | 4-amino-4-deoxychorismate -> 4-Aminobenzoate + H+ + Pyruvate | cytosol | 4.1.3.38 | WP_090548514.1 or WP_090553325.1 | -
Dihydropteroate synthase | 4-Aminobenzoate + 6-hydroxymethyl-dihydropterin pyrophosphate -> Dihydropteroate + Diphosphate | cytosol | 2.5.1.15 | WP_090553327.1 | -
Dihydrofolate synthase | ATP + Dihydropteroate + L-Glutamate -> ADP + 7,8-Dihydrofolate + H+ + Phosphate | cytosol | 6.3.2.17 | WP_090550961.1 | -
Dihydrofolate reductase | 7,8-Dihydrofolate + H+ + NADPH <-> NADP+ + 5,6,7,8-Tetrahydrofolate | cytosol | 1.5.1.3 | - | -
1-deoxy-D-xylulose 5-phosphate synthase | Glyceraldehyde 3-phosphate + H+ + Pyruvate -> CO2 + 1-deoxy-D-xylulose 5-phosphate | cytosol | 2.2.1.7 | WP_090552783.1 | -
1-deoxy-D-xylulose reductoisomerase | 1-deoxy-D-xylulose 5-phosphate + H+ + NADPH -> 2-C-methyl-D-erythritol 4-phosphate + NADP+ | cytosol | 1.1.1.267 | WP_090553274.1 | -
2-C-methyl-D-erythritol 4-phosphate cytidylyltransferase | 2-C-methyl-D-erythritol 4-phosphate + CTP + H+ -> 4-(cytidine 5'-diphospho)-2-C-methyl-D-erythritol + Diphosphate | cytosol | 2.7.7.60 | WP_090554910.1 | -
4-(cytidine 5'-diphospho)-2-C-methyl-D-erythritol kinase | 4-(cytidine 5'-diphospho)-2-C-methyl-D-erythritol + ATP -> 2-phospho-4-(cytidine 5'-diphospho)-2-C-methyl-D-erythritol + ADP + H+ | cytosol | 2.7.1.148 | WP_090553690.1 | -
2-C-methyl-D-erythritol 2,4-cyclodiphosphate synthase | 2-phospho-4-(cytidine 5'-diphospho)-2-C-methyl-D-erythritol -> 2-C-methyl-D-erythritol 2,4-cyclodiphosphate + CMP | cytosol | 4.6.1.12 | WP_090554908.1 | -
2C-methyl-D-erythritol 2,4 cyclodiphosphate dehydratase | 2-C-methyl-D-erythritol 2,4-cyclodiphosphate + NADH -> 1-hydroxy-2-methyl-2-(E)-butenyl 4-diphosphate + H2O + NAD+ | cytosol | - | WP_090552475.1 | -
1-hydroxy-2-methyl-2-(E)-butenyl 4-diphosphate reductase (dmpp) | H+ + 1-hydroxy-2-methyl-2-(E)-butenyl 4-diphosphate + NADH -> Dimethylallyl diphosphate + H2O + NAD+ | cytosol | 1.17.1.2 | WP_090552645.1 | -
Dimethylallyltranstransferase | Dimethylallyl diphosphate + Isopentenyl diphosphate -> Geranyl diphosphate + Diphosphate | cytosol | 2.5.1.1 | WP_090552788.1 | -
Geranyltranstransferase | Geranyl diphosphate + Isopentenyl diphosphate -> Farnesyl diphosphate + Diphosphate | cytosol | 2.5.1.10 | WP_090552788.1 | -
Octaprenyl pyrophosphate synthase | Farnesyl diphosphate + 5 Isopentenyl diphosphate -> All-trans-Octaprenyl diphosphate + 5 Diphosphate | cytosol | 2.5.1.90 | - | -
1,4-dihydroxy-2-naphthoate octaprenyltransferase | 1,4-Dihydroxy-2-naphthoate + All-trans-Octaprenyl diphosphate -> 2-Demethylmenaquinone 8 + CO2 + H+ + Diphosphate | cytosol | - | - | -
S-adenosylmethione:2-demethylmenaquinone methyltransferase | 2-Demethylmenaquinone 8 + S-Adenosyl-L-methionine -> S-Adenosyl-L-homocysteine + H+ + Menaquinone 8 | cytosol | - | WP_090554027.1 | -
L-aspartate oxidase | L-Aspartate + Menaquinone 8 -> H+ + Iminoaspartate + Menaquinol 8 | cytosol | - | - | -
Quinolinate synthase | Dihydroxyacetone phosphate + Iminoaspartate -> 2 H2O + Phosphate + Quinolinate | cytosol | 2.5.1.72 | WP_090555120.1 | -
Nicotinate-nucleotide diphosphorylase (carboxylating) | 2 H+ + 5-Phospho-alpha-D-ribose 1-diphosphate + Quinolinate -> CO2 + Nicotinate D-ribonucleotide + Diphosphate | cytosol | 2.4.2.19 | - | -
Undecaprenyl diphosphate synthase | Farnesyl diphosphate + 8 Isopentenyl diphosphate -> 8 Diphosphate + Undecaprenyl diphosphate | cytosol | 2.5.1, 2.5.1.31, 2.5.1. | WP_090552464.1 or WP_090552666.1 | -
1-hydroxy-2-methyl-2-(E)-butenyl 4-diphosphate reductase (ipdp) | H+ + 1-hydroxy-2-methyl-2-(E)-butenyl 4-diphosphate + NADH -> H2O + Isopentenyl diphosphate + NAD+ | cytosol | 1.17.1.2 | WP_090552645.1 | -
Glutamyl-tRNA synthetase | ATP + L-Glutamate + TRNA (Glu) -> AMP + L-Glutamyl-tRNA(Glu) + Diphosphate | cytosol | 6.1.1.24 | WP_090554905.1 | -
Glutamyl-tRNA reductase | L-Glutamyl-tRNA(Glu) + H+ + NADPH -> L-Glutamate 1-semialdehyde + NADP+ + TRNA (Glu) | cytosol | 1.2.1.70 | WP_090548517.1 | -
Glutamate-1-semialdehyde aminotransferase | L-Glutamate 1-semialdehyde <-> 5-Amino-4-oxopentanoate | cytosol | 5.4.3.8 | WP_090548528.1 | -
Porphobilinogen synthase | 2 5-Amino-4-oxopentanoate -> H+ + 2 H2O + Porphobilinogen | cytosol | 4.2.1.24 | WP_090548525.1 | -
Hydroxymethylbilane synthase | H2O + 4 Porphobilinogen -> Hydroxymethylbilane + 4 Ammonium | cytosol | 4.3.1.8 | WP_090548519.1 | -
Uroporphyrinogen-III synthase | Hydroxymethylbilane -> H2O + Uroporphyrinogen III | cytosol | 4.2.1.75 | WP_090548522.1 | -
Uroporphyrinogen methyltransferase | 2 S-Adenosyl-L-methionine + Uroporphyrinogen III -> 2 S-Adenosyl-L-homocysteine + Dihydrosirohydrochlorin + H+ | cytosol | 2.1.1.107 | WP_090548518.1 or WP_090548522.1 | -
Sirohydrochlorin dehydrogenase (NAD) | Dihydrosirohydrochlorin + NAD+ -> H+ + NADH + Sirohydrochlorin | cytosol | 1.3.1.76 | WP_090548518.1 | -
Sirohydrochlorin ferrochelatase | Fe2+ + Sirohydrochlorin -> 3 H+ + Siroheme | cytosol | 4.99.1.4 | WP_090548518.1 | -
Aspartate 1-decarboxylase | L-Aspartate + H+ -> Beta-Alanine + CO2 | cytosol | 4.1.1.15 | - | -
Pantothenate synthase | Beta-Alanine + ATP + (R)-Pantoate -> AMP + H+ + (R)-Pantothenate + Diphosphate | cytosol | 6.3.2.1 | - | -
Pantothenate kinase | ATP + (R)-Pantothenate -> D-4'-Phosphopantothenate + ADP + H+ | cytosol | 2.7.1.33 | WP_090552892.1 or WP_090553738.1 | -
Phosphopantothenate-cysteine ligase | D-4'-Phosphopantothenate + CTP + L-Cysteine -> N-((R)-4-Phosphopantothenoyl)-L-cysteine + CMP + H+ + Diphosphate | cytosol | 6.3.2.5 | WP_090552118.1 | -
Phosphopantothenoylcysteine decarboxylase | N-((R)-4-Phosphopantothenoyl)-L-cysteine + H+ -> CO2 + Pantetheine 4'-phosphate | cytosol | 4.1.1.36 | WP_090552118.1 | -
Pantetheine-phosphate adenylyltransferase | ATP + H+ + Pantetheine 4'-phosphate -> Dephospho-CoA + Diphosphate | cytosol | 2.7.7.3 | WP_090552183.1 | -
Dephospho-CoA kinase | ATP + Dephospho-CoA -> ADP + CoA + H+ | cytosol | 2.7.1.24 | WP_090551370.1 | -
Cyclic pyranopterin monophosphate synthase | GTP + H2O -> Cyclic pyranopterin monophosphate + Diphosphate | cytosol | 4.1.99.18 | WP_090553252.1 and WP_090554413.1 | -
Molybdopterin synthase | Cyclic pyranopterin monophosphate + Cu2+ + 2 MoaD Protein with thiocarboxylate -> 5 H+ + 2 MoaD Protein with carboxylate + Molybdopterin | cytosol | - | WP_090551189.1 and WP_090553658.1 | -
Molybdopterin synthase sulfurylase | ATP + H+ + MoaD Protein with carboxylate -> MoaD Protein with bound AMP + Diphosphate | cytosol | - | WP_090551389.1 or WP_090553745.1 | -
MoaD sulfuration (nadh, assumed) | IscS with bound sulfur + MoaD Protein with bound AMP + NADH -> AMP + IscS sulfur acceptor protein + MoaD Protein with thiocarboxylate + NAD+ | cytosol | - | WP_090552947.1 and WP_090553658.1 | -
ISC Cysteine desulfuration | L-Cysteine + IscS sulfur acceptor protein -> L-Alanine + IscS with bound sulfur | cytosol | - | WP_090552947.1 | -
Alanine transaminase | L-Alanine + Pyridoxal 5'-phosphate -> Pyridoxamine 5'-phosphate + Pyruvate | cytosol | - | WP_090549151.1 | -
Hypothetical enyme | H2O + Pyridoxamine 5'-phosphate -> Phosphate + Pyridoxamine | cytosol | 3.1.3.74 | WP_090549903.1 | -
Pyridoxamine 5'-phosphate oxidase | H2O + O2 + Pyridoxamine 5'-phosphate -> Hydrogen peroxide + Ammonium + Pyridoxal 5'-phosphate | cytosol | 1.4.3.5 | - | -
D-alanine transaminase | D-Alanine + Pyridoxal 5'-phosphate -> Pyridoxamine 5'-phosphate + Pyruvate | cytosol | - | WP_090549151.1 | -
Pyridoxal 5-phosphate phosphatase | H2O + Pyridoxal 5'-phosphate -> Phosphate + Pyridoxal | cytosol | 3.1.3.74 | WP_090549903.1 or WP_090553575.1 | -
Pyridoxal kinase | ATP + Pyridoxal -> ADP + H+ + Pyridoxal 5'-phosphate | cytosol | 2.7.1.35 | - | -
Molybdopterin adenylyltransferase | ATP + H+ + Molybdopterin -> Adenylated molybdopterin + Diphosphate | cytosol | 2.7.7.75 | WP_090553251.1 | -
Bis-molybdenum cofactor synthase | Molybdenum cofactor + Adenylated molybdopterin -> AMP + Bis-molybdenum cofactor + Cu2+ | cytosol | - | WP_090551184.1 | -
Bis-molybdopterin guanine dinucleotide synthase (single GDP) | Bis-molybdenum cofactor + GTP + H+ -> Bis-molybdopterin mono-guanine dinucleotide + Diphosphate | cytosol | - | WP_090550060.1 | -
Bis-molybdopterin guanine dinucleotide synthase | Bis-molybdopterin mono-guanine dinucleotide + GTP + H+ -> Bis-molybdopterin guanine dinucleotide + Diphosphate | cytosol | - | WP_090550060.1 | -
Molybdenum cofactor synthase | 2 H+ + Molybdate + Adenylated molybdopterin -> AMP + Cu2+ + H2O + Molybdenum cofactor | cytosol | - | WP_090551184.1 | -
3,4-Dihydroxy-2-butanone-4-phosphate synthase | D-Ribulose 5-phosphate -> 3,4-dihydroxy-2-butanone 4-phosphate + Formate + H+ | cytosol | 4.1.99.12 | WP_090554212.1 | -
Riboflavin synthase | 4-(1-D-Ribitylamino)-5-aminouracil + 3,4-dihydroxy-2-butanone 4-phosphate -> 6,7-Dimethyl-8-(1-D-ribityl)lumazine + 2 H2O + Phosphate | cytosol | 2.5.1.78 | WP_090554216.1 | -
Riboflavin synthase | 2 6,7-Dimethyl-8-(1-D-ribityl)lumazine -> 4-(1-D-Ribitylamino)-5-aminouracil + Riboflavin | cytosol | 2.5.1.9 | WP_090554216.1 | -
Riboflavin kinase | ATP + Riboflavin -> ADP + FMN + H+ | cytosol | 2.7.1.26 | WP_090552512.1 or WP_090555109.1 | -
FMN adenylyltransferase | ATP + FMN + H+ -> FAD + Diphosphate | cytosol | 2.7.7.2 | WP_090552512.1 or WP_090555109.1 | -
FMN reductase | FMN + H+ + NADH -> Reduced FMN + NAD+ | cytosol | 1.5.1.42 | WP_090554934.1 | -
Glutathione oxidoreductase | Oxidized glutathione + H+ + NADPH <-> 2 Reduced glutathione + NADP+ | cytosol | 1.8.1.7 | - | -
Glutathione hydralase (periplasmic) | Reduced glutathione + H2O -> Cys-Gly + L-Glutamate | periplasm | 3.4.19, 3.4.19.13 | WP_090553768.1 | -
GTP cyclohydrolase I | GTP + H2O -> 2-Amino-4-hydroxy-6-(erythro-1,2,3-trihydroxypropyl)dihydropteridine triphosphate + Formate + H+ | cytosol | 3.5.4.16 | WP_090553326.1 | -
Dihydroneopterin triphosphate pyrophosphatase | 2-Amino-4-hydroxy-6-(erythro-1,2,3-trihydroxypropyl)dihydropteridine triphosphate + H2O -> Dihydroneopterin monophosphate + H+ + Diphosphate | cytosol | 3.6.1.67 | WP_090548513.1 or WP_090552573.1 or WP_090553984.1 or WP_090554189.1 or WP_090554883.1 | -
Dihydroneopterin monophosphate dephosphorylase | Dihydroneopterin monophosphate + H2O -> Dihydroneopterin + Phosphate | cytosol | 3.6.1.- | WP_090548513.1 or WP_090552573.1 or WP_090554189.1 or WP_090554883.1 | -
Dihydroneopterin aldolase reversible | Dihydroneopterin <-> 6-hydroxymethyl dihydropterin + Glycolaldehyde | cytosol | 4.1.2.25 | WP_090548919.1 | -
6-hydroxymethyl-dihydropterin pyrophosphokinase | 6-hydroxymethyl dihydropterin + ATP -> 6-hydroxymethyl-dihydropterin pyrophosphate + AMP + H+ | cytosol | 2.7.6.3 | WP_090553329.1 | -
GTP cyclohydrolase II (25drapp) | GTP + 3 H2O -> 2,5-Diamino-6-(ribosylamino)-4-(3H)-pyrimidinone 5'-phosphate + Formate + 2 H+ + Diphosphate | cytosol | 3.5.4.25 | WP_090554212.1 | -
Diaminohydroxyphosphoribosylaminopryrimidine deaminase (25drapp) | 2,5-Diamino-6-(ribosylamino)-4-(3H)-pyrimidinone 5'-phosphate + H+ + H2O -> 5-Amino-6-(5'-phosphoribosylamino)uracil + Ammonium | cytosol | 3.5.4.26 | - | -
5-amino-6-(5-phosphoribosylamino)uracil reductase | 5-Amino-6-(5'-phosphoribosylamino)uracil + H+ + NADPH -> 5-Amino-6-(5'-phosphoribitylamino)uracil + NADP+ | cytosol | 1.1.1.193 | WP_090554206.1 | -
Pyrimidine phosphatase | 5-Amino-6-(5'-phosphoribitylamino)uracil + H2O -> 4-(1-D-Ribitylamino)-5-aminouracil + Phosphate | cytosol | 3.1.3.- | - | -
GTP diphosphokinase | ATP + GTP -> AMP + Guanosine 3'-diphosphate 5'-triphosphate + H+ | cytosol | 2.7.6.5 | WP_090550316.1 or WP_090553055.1 | -
Guanosine 3'-diphosphate 5'-triphosphate 3'-diphosphatase | Guanosine 3'-diphosphate 5'-triphosphate + H2O -> GTP + Diphosphate | cytosol | 3.1.7.2 | - | -
3-methyl-2-oxobutanoate hydroxymethyltransferase | 3-Methyl-2-oxobutanoate + H2O + 5,10-Methylenetetrahydrofolate -> 2-Dehydropantoate + 5,6,7,8-Tetrahydrofolate | cytosol | 2.1.2.11 | WP_090553706.1 | -
2-dehydropantoate 2-reductase | 2-Dehydropantoate + H+ + NADPH -> NADP+ + (R)-Pantoate | cytosol | 1.1.1.169 | WP_090553482.1 or WP_090553705.1 | -
NAD diphosphatase | H2O + NAD+ -> AMP + 2 H+ + NMN | cytosol | 3.6.1.9 | WP_090549619.1 | -
Nicotinamide-nucleotide adenylyltransferase | ATP + H+ + NMN -> NAD+ + Diphosphate | cytosol | 2.7.7.18 | - | -
NAD kinase | ATP + NAD+ -> ADP + H+ + NADP+ | cytosol | 2.7.1.23 | WP_090551162.1 | -
NADP phosphatase | H2O + NADP+ -> NAD+ + Phosphate | cytosol | 3.1.3.- | - | -
NAD synthase (nh3) | ATP + Deamino-NAD+ + Ammonium -> AMP + H+ + NAD+ + Diphosphate | cytosol | 6.3.1.5 | WP_090553231.1 | -
Nicotinamidase | H2O + Nicotinamide -> Nicotinate + Ammonium | cytosol | 3.5.1.19 | - | -
Naphthoate synthase | O-Succinylbenzoyl-CoA -> CoA + 1,4-Dihydroxy-2-naphthoate | cytosol | 4.1.3.36 | - | -
Thiamine kinase | ATP + Thiamin -> ADP + H+ + Thiamin monophosphate | cytosol | 2.7.1.89 | - | -
Thiamine-phosphate kinase | ATP + Thiamin monophosphate -> ADP + Thiamine diphosphate | cytosol | 2.7.4.16 | WP_090549652.1 | -
Iron-sulfur cluster damage (peroxide, spontaneous) | 2 [4Fe-4S] iron-sulfur cluster + 2 H+ + Hydrogen peroxide -> 2 [3Fe-4S] damaged iron-sulfur cluster + 2 Fe3+ + 2 H2O | cytosol | - | none (spontaneous) | -
Iron-sulfur cluster repair | [3Fe-4S] damaged iron-sulfur cluster + Fe2+ -> [4Fe-4S] iron-sulfur cluster | cytosol | - | WP_090554151.1 | -
Pyridoxine 5-phosphate phosphatase | H2O + Pyridoxine 5'-phosphate -> Phosphate + Pyridoxine | cytosol | 3.1.3.74 | WP_090549903.1 or WP_090553575.1 | -
Pyridoxine kinase | ATP + Pyridoxine -> ADP + H+ + Pyridoxine 5'-phosphate | cytosol | 2.7.1.35 | - | -

Genes: WP_090548514.1, WP_090553325.1, WP_090553324.1, WP_090553572.1, WP_090549151.1, WP_090554027.1, WP_090554206.1, WP_090551184.1, WP_090550060.1, WP_090553690.1, WP_090553252.1, WP_090554413.1, WP_090554212.1, WP_090550961.1, WP_090548919.1, WP_090553327.1, WP_090552788.1, WP_090552645.1, WP_090548513.1, WP_090552573.1, WP_090554189.1, WP_090554883.1, WP_090553984.1, WP_090551370.1, WP_090553482.1, WP_090553705.1, WP_090553274.1, WP_090552783.1, WP_090554151.1, WP_090552512.1, WP_090555109.1, WP_090554934.1, WP_090548528.1, WP_090548517.1, WP_090554905.1, WP_090553768.1, WP_090553326.1, WP_090550316.1, WP_090553055.1, WP_090548519.1, WP_090553329.1, WP_090549903.1, WP_090552947.1, WP_090552475.1, WP_090554908.1, WP_090554910.1, WP_090553658.1, WP_090553706.1, WP_090553251.1, WP_090551189.1, WP_090551389.1, WP_090553745.1, WP_090549619.1, WP_090551162.1, WP_090553231.1, WP_090553575.1, WP_090552892.1, WP_090553738.1, WP_090548525.1, WP_090552118.1, WP_090552183.1, WP_090555120.1, WP_090554216.1, WP_090548518.1, WP_090549652.1, WP_090552464.1, WP_090552666.1, WP_090548522.1

Subsystem: Cofactor and Prosthetic Group Biosynthesis